A KEGG organism pathway
Organism: Candidatus Pelagibacter sp. IMCC9063 (Prokaryotes > Bacteria > Alphaproteobacteria > Pelagibacter)
The steps and any description are KEGG's general ones. This genome's genes are matched to them by orthology.

[Reactions]
* L-Tyrosine <=> 3-(4-Hydroxyphenyl)pyruvate. L-Tyrosine + 2-Oxoglutarate <=> 3-(4-Hydroxyphenyl)pyruvate + L-Glutamate (R00734, EC 2.6.1.1, 2.6.1.9). Catalysed by aspartate aminotransferase: SAR11G3_00735, SAR11G3_00999; histidinol-phosphate aminotransferase: SAR11G3_00505.
* Prephenate => 3-(4-Hydroxyphenyl)pyruvate. Prephenate + NAD+ <=> 3-(4-Hydroxyphenyl)pyruvate + CO2 + NADH + H+ (R01728, EC 1.3.1.12). Catalysed by cyclohexadieny/prephenate dehydrogenase: SAR11G3_00507.

The pathway described above: Novobiocin biosynthesis - Candidatus Pelagibacter sp. IMCC9063
KEGG pathway pel00401
Class: Metabolism > Biosynthesis of other secondary metabolites
